DNA damage response > homologous recombination repair (HR) > Smc5-Smc6 complex
Punica granatum, MapMan bin assignment (PLAZA 5.0)

Identifier: 14.3.6
Parent bin: DNA damage response > homologous recombination repair (HR)
Child terms with annotated genes: DNA damage response > homologous recombination repair (HR) > Smc5-Smc6 complex > NSE2-SMC5-SMC6 subcomplex (3); DNA damage response > homologous recombination repair (HR) > Smc5-Smc6 complex > NSE1-NSE3-NSE4 subcomplex (3); DNA damage response > homologous recombination repair (HR) > Smc5-Smc6 complex > NSE5-NSE6 subcomplex (2)

DNA damage response > homologous recombination repair (HR) > Smc5-Smc6 complex > NSE2-SMC5-SMC6 subcomplex (3):
PGR031G1517 PGR042G0822 PGR083G2053

DNA damage response > homologous recombination repair (HR) > Smc5-Smc6 complex > NSE1-NSE3-NSE4 subcomplex (3):
PGR042G4010 PGR119G0906 PGR119G1859

DNA damage response > homologous recombination repair (HR) > Smc5-Smc6 complex > NSE5-NSE6 subcomplex (2):
- PGR042G3042
- PGR102G2892
